Organism: Homo sapiens
Modification: phosphorylation
Evidence: text mining, prediction, high-throughput screens or automatic expansion of pathway diagrams; not curated as such by hand; the effect may be indirect

Proteins and sites reported downstream:
PTK2: Tyr397 [REACH; PMID 19494199]; Tyr861 [REACH; PMID 19494199]

Upstream protein: EMP2
Protein name: Epithelial membrane protein 2